Flagellar assembly - Algoriphagus halophilus
KEGG pathway ahap02040
Organism: Algoriphagus halophilus (Prokaryotes > Bacteria > Bacteroidota > Algoriphagus)
Projected from a reference pathway through KEGG orthologs, so not all of it need apply to this organism.
Only part of this genome's gene assignments is listed here.
Class: Cellular Processes > Cell motility

## Genes
  rpoN (V8V91_10245): RNA polymerase sigma-54 factor [K03092]
